Peptidoglycan recycling in Pseudomonas mosselii

Class: Cell wall biogenesis. Proteins placed by automatic annotation (unreviewed entries).

Member: anhydro-N-acetylmuramic acid kinase (EC 2.7.1.170). Genes: anmK (FEM01_15265, A0A5R8YX83)
  1,6-anhydro-N-acetyl-beta-muramate + ATP + H2O = N-acetyl-D-muramate 6-phosphate + ADP + H(+) [RHEA:24952]
Member: UDP-N-acetylmuramate L-alanyl-gamma-D-glutamyl-meso-2,6-diaminoheptanedioate ligase (EC 6.3.2.45). Genes: mpl (FEM01_20980, A0A5R8YN60)
  UDP-N-acetyl-alpha-D-muramate + L-alanyl-gamma-D-glutamyl-meso-2,6-diaminopimelate + ATP = UDP-N-acetyl-alpha-D-muramoyl-L-alanyl-gamma-D-glutamyl-meso-2,6-diaminopimelate + ADP + phosphate + H(+) [RHEA:29563]
Other members. Genes: nagZ (FEM01_14305, A0A5R8Z038)
